BnaA04g13570D targets
Brassica napus, PlantRegMap

Method: promoter motif matches that lie in conserved elements or pass the FunTFBS conservation filter

Targets with a functional binding site (FunTFBS) (186):
BnaC08g11250D, BnaC02g25780D, BnaC04g49610D, BnaA06g36890D, BnaC03g33930D, BnaA06g35280D, BnaA08g17980D, BnaA04g05510D, BnaC01g01060D, BnaC05g04370D, BnaC07g03160D, BnaC03g35950D, BnaA03g12200D, BnaA04g01910D, BnaA02g34070D, BnaCnng37980D, BnaC03g08520D, BnaA04g26380D, BnaA05g18340D, BnaA01g12590D, BnaA02g15860D, BnaCnng18890D, BnaCnng67650D, BnaAnng30540D, BnaA06g21010D,
BnaA04g26370D, BnaC06g21850D, BnaC03g47500D, BnaAnng10010D, BnaA09g07380D, BnaA03g34880D, BnaA04g25710D, BnaC02g35040D, BnaA07g02960D, BnaC05g30720D, BnaC08g05910D, BnaA09g02020D, BnaA04g15790D, BnaC03g09080D, BnaC04g02370D, BnaA01g24080D, BnaA02g04220D, BnaC03g08510D, BnaA05g21460D, BnaAnng38410D, BnaA03g11300D, BnaC03g09090D, BnaCnng18680D, BnaC06g20900D, BnaA06g23270D,
BnaC04g43980D, BnaC01g43890D, BnaC07g06600D, BnaA02g36970D, BnaA09g26890D, BnaCnng77160D, BnaA08g09320D, BnaC07g16470D, BnaAnng15040D, BnaA03g30670D, BnaC04g08410D, BnaC07g25510D, BnaC02g22330D, BnaA02g13540D, BnaA01g12670D, BnaA10g09180D, BnaA02g30080D, BnaC06g10920D, BnaC03g64010D, BnaA03g02150D, BnaA07g35630D, BnaA07g28630D, BnaC08g08610D, BnaA03g50200D, BnaCnng18550D,
BnaA01g32500D, BnaA10g02390D, BnaA01g34360D, BnaCnng27710D, BnaA10g28130D, BnaA10g26620D, BnaA09g23660D, BnaC01g39680D, BnaC03g00060D, BnaCnng67590D, BnaA03g55320D, BnaA06g12110D, BnaC04g27000D, BnaC03g02540D, BnaA05g29000D, BnaA04g25700D, BNAA02G23910D, BnaA03g03000D, BnaA07g07460D, BnaC09g14920D, BnaA02g06600D, BnaA01g10430D, BnaC05g02010D, BnaA08g30720D, BnaCnng51060D,
BnaC06g31880D, BnaC06g37090D, BnaC04g52900D, BnaC05g18320D, BnaC05g04550D, BnaA03g52140D, BnaC09g26540D, BnaC08g34160D, BnaA07g01830D, BnaC05g13850D, BnaC02g36480D, BnaC09g45020D, BnaC03g01280D, BnaAnng02130D, BnaC01g16240D, BnaA08g30240D, BnaA02g22480D, BnaC08g16400D, BnaAnng04990D, BnaA06g04010D, BnaUnng02430D, BnaC01g10620D, BnaA05g34680D, BnaA09g37750D, BnaA01g23190D,
BnaA05g19600D, BnaA03g12180D, BnaA09g13390D, BnaC03g59870D, BnaCnng14810D, BnaC04g31120D, BnaAnng33500D, BnaC08g23910D, BnaAnng38420D, BnaC06g07650D, BnaAnng00120D, BnaC09g07300D, BnaA10g23420D, BnaA05g18600D, BnaC08g12110D, BnaC05g04540D, BnaC06g08360D, BNACNNG32520D, BnaC07g22800D, BnaA08g11770D, BnaC04g49600D, BnaA01g21880D, BnaC08g00040D, BnaA09g37040D, BnaC08g40740D,
BnaA09g37050D, BnaC06g24180D, BnaA07g32640D, BnaCnng45300D, BnaC02g39390D, BnaC03g71680D, BnaC04g38770D, BnaC02g16150D, BnaA07g23090D, BnaC01g34530D, BnaC05g09360D, BnaA09g09700D, BnaC07g10810D, BnaA08g18460D, BnaC02g41620D, BnaC08g13250D, BnaA02g11760D, BnaA01g01140D, BnaC09g33910D, BnaC06g08370D, BnaA05g26980D, BnaC01g11690D, BnaC05g46400D, BnaC08g00540D, BnaC01g21110D,
BnaC02g21140D, BnaA03g24370D, BnaA07g33210D, BnaC08g00050D, BNAC04G53490D, BnaA10g06220D, BnaA02g22540D, BnaA06g35960D, BnaC01g05810D, BnaA08g27250D, BnaA10g25160D
